Organism: Arcanobacterium haemolyticum DSM 20595. Proteins placed by automatic annotation (unreviewed entries).

Sub-pathway: glycine from L-threonine
Step 2 of 2: glycine C-acetyltransferase (EC 2.3.1.29). Genes: kbl (Arch_1636, D7BKZ3)
  glycine + acetyl-CoA = (2S)-2-amino-3-oxobutanoate + CoA [RHEA:20736]

Pathway: L-threonine degradation via oxydo-reductase pathway (amino-acid degradation) in Arcanobacterium haemolyticum DSM 20595.
